Ribosome 30S subunit in Pseudogulbenkiania NH8B

Genome GCF_000283535.1 (Betaproteobacteria); 21 of 21 orthologous groups present.

- RpsA, Ribosomal protein S1 (COG0539): NH8B_RS15650 (WP_008955013.1, 567 aa)
- RpsB, Ribosomal protein S2 (COG0052): NH8B_RS12425 (WP_008953641.1, 242 aa)
- RpsC, Ribosomal protein S3 (COG0092): NH8B_RS01770 (WP_008955642.1, 233 aa)
- RpsD, Ribosomal protein S4 or related protein (COG0522): NH8B_RS01860 (WP_008955660.1, 206 aa)
- RpsE, Ribosomal protein S5 (COG0098): NH8B_RS01825 (WP_008955653.1, 172 aa)
- RpsF, Ribosomal protein S6 (COG0360): NH8B_RS03720 (WP_008953314.1, 125 aa)
- RpsG, Ribosomal protein S7 (COG0049): NH8B_RS01720 (WP_008955889.1, 156 aa)
- RpsH, Ribosomal protein S8 (COG0096): NH8B_RS01810 (WP_008955650.1, 131 aa)
- RpsI, Ribosomal protein S9 (COG0103): NH8B_RS03155 (WP_014085984.1, 130 aa)
- RpsJ, Ribosomal protein S10 (COG0051): NH8B_RS01735 (WP_008955635.1, 103 aa)
- RpsK, Ribosomal protein S11 (COG0100): NH8B_RS01855 (WP_008955659.1, 131 aa)
- RpsL, Ribosomal protein S12 (COG0048): NH8B_RS01715 (WP_008955888.1, 123 aa)
- RpsM, Ribosomal protein S13 (COG0099): NH8B_RS01850 (WP_008955658.1, 120 aa)
- RpsN, Ribosomal protein S14 (COG0199): NH8B_RS20305 (WP_008955649.1, 101 aa)
- RpsO, Ribosomal protein S15P/S13E (COG0184): NH8B_RS13805 (WP_008954494.1, 89 aa)
- RpsP, Ribosomal protein S16 (COG0228): NH8B_RS03250 (WP_008953399.1, 82 aa)
- RpsQ, Ribosomal protein S17 (COG0186): NH8B_RS01785 (WP_008955645.1, 87 aa)
- RpsR, Ribosomal protein S18 (COG0238): NH8B_RS03730 (WP_008953312.1, 75 aa)
- RpsS, Ribosomal protein S19 (COG0185): NH8B_RS01760 (WP_008955640.1, 92 aa)
- RpsT, Ribosomal protein S20 (COG0268): NH8B_RS03495 (WP_008953359.1, 88 aa)
- RpsU, Ribosomal protein S21 (COG0828): NH8B_RS16885 (WP_008952516.1, 70 aa)
